Complex: Predicted complex APOOL-CARD19-CRACR2B-IMMT and others
Organism: Homo sapiens
Complex Portal accession: CPX-24148

Components:
MTX2 (Metaxin-2, UniProt O75431)
IMMT (MICOS complex subunit MIC60, UniProt Q16891)
MTX3 (Metaxin-3, UniProt Q5HYI7)
APOOL (MICOS complex subunit MIC27, UniProt Q6UXV4)
CRACR2B (EF-hand calcium-binding domain-containing protein 4A, UniProt Q8N4Y2)
TMEM263 (Transmembrane protein 263, UniProt Q8WUH6)
CARD19 (Caspase recruitment domain-containing protein 19, UniProt Q96LW7)
SLC2A8 (Solute carrier family 2, facilitated glucose transporter member 8, UniProt Q9NY64)
TRAK1 (Trafficking kinesin-binding protein 1, UniProt Q9UPV9)
SAMM50 (Sorting and assembly machinery component 50 homolog, UniProt Q9Y512)

hu.MAP: huMAP3_10776.1
Evidence: machine learning method evidence used in automatic assertion (ECO:0008004)